A KEGG organism pathway
Organism: Rhizobium laguerreae (Prokaryotes > Bacteria > Alphaproteobacteria > Rhizobium)
Genes are placed on KEGG's reference pathway by orthology. The organism may not use every step.

Reactions
- L-Glutamate => L-Glutamyl 5-phosphate. ATP + L-Glutamate <=> ADP + L-Glutamyl 5-phosphate (R00239, EC 2.7.2.11). Catalysed by glutamate 5-kinase: proB (RlegWSM1455_21075).
- L-Glutamyl 5-phosphate => L-Glutamate 5-semialdehyde. L-Glutamate 5-semialdehyde + Orthophosphate + NADP+ <=> L-Glutamyl 5-phosphate + NADPH + H+ (R03313, EC 1.2.1.41). Catalysed by glutamate-5-semialdehyde dehydrogenase: RlegWSM1455_21080.

Compounds on the reference map, across all species
CoA; L-Glutamate; Malonyl-CoA; L-Cysteine; L-Proline; Pantetheine; Pantetheine 4'-phosphate; L-Glutamate 5-semialdehyde; L-Glutamyl 5-phosphate; (S)-1-Pyrroline-5-carboxylate; Thienamycin; (5R)-Carbapen-2-em-3-carboxylate; Epithienamycin E; (2S,5S)-trans-Carboxymethylproline; (3S,5S)-Carbapenam-3-carboxylic acid; 8-Dehydroxythienamycin; Northienamycin; OA-6129 B1; OA-6129 B2; N-Acetylthienamycin; Epithienamycin F; OA-6129 A; OA-6129 C; MM 4550; Deacetylepithienamycin F; C20817; C20818; C20819; 2,3-Dihydrothienamycin; C20821; C20822; C20823

This pathway is Carbapenem biosynthesis - Rhizobium laguerreae.
KEGG pathway rlw00332
Class: Metabolism > Biosynthesis of other secondary metabolites

Carbapenems are broad-spectrum beta-lactam antibiotics, which are often considered as the antibiotics of last resort. A naturally occurring carbapenem, thienamycin, was first discovered in Streptomyces cattleya. This diagram shows how a simple carbapenem, carbapenem-3-carboxylate, is synthesized from malonyl-CoA and pyrroline-5-carboxylate. For structurally complex carbapenems, such as thienamycin, olivanic acid, epi-thienamycin and carbapenems of the OA-6129 group, uncertainty remains about the mechanism and timing for the inversion of the C-5 carbapenam bridgehead, the desaturation of the C-2/C-3 bond and the attachment of the C-2 and C-6 side chains.

Related pathways
- Arginine and proline metabolism
